Organism: Amaranthus hypochondriacus
Source: AhypochondriacusCyc enzyme list, placed on PMN pathways by enzyme name (computationally predicted pathway/genome database)

Reaction steps:
1. H+ + sulfate + ATP => adenosine 5'-phosphosulfate + diphosphate (EC 2.7.7.4)
   enzyme: sulfate adenylyltransferase, encoded by AH008328, AH019828
2. adenosine 5'-phosphosulfate + 2 glutathione => 2 H+ + sulfite + AMP + glutathione disulfide (EC 1.8.4.9)
   no enzyme is linked to this step in the database
3. sulfite + 6 reduced ferredoxin [iron-sulfur] cluster + 8 H+ => hydrogen sulfide + 6 oxidized ferredoxin [iron-sulfur] cluster + 3 H2O (EC 1.8.7.1)
   enzyme: octaheme sulfite reductase, encoded by AH010987, AH007705

Genes (4): AH008328, AH019828, AH010987, AH007705

This is the pathway assimilatory sulfate reduction II

Identifier: SULFMETII-PWY
Synonyms: sulfur metabolism; sulfur assimilation
Pathway class: Assimilatory Sulfate Reduction
Linked pathways: adenosine 5'-phosphosulfate -> sulfate activation for sulfonation; hydrogen sulfide -> L-cysteine biosynthesis I
Evidence in the reference record: computational

Summary (from the reference record of this pathway):
Plants serve as nutritional sulfur sources for animals. In higher plants, sulfur metabolism starts with sulfate which is acquired from soil by plant roots. The uptake of sulfate into roots and subsequent transport to leaves are mediated by sulfate transporter(s). Sulfate must be reduced before it can be incorporated into organic compounds. The reduction of sulfate to sulfide involves several intermediates. First, sulfur is activated to APS (adenosine 5'-phosphosulfate). Next, the activated form, APS, enters either the reductive sulfate assimilation pathway involving APS reductase and sulfite reductase, or the sulfation pathway involving APS kinase. The sulfation pathway is a minor pathway for sulfate assimilation. Its product PAPS is used as a sulfuryl donor in sulfotransferase reactions where a sulfate group is added to an oxygen moiety to form a sulfate ester bond. One example is the biosynthesis of glucosinolates. In the reductive assimilation pathway, sulfide is incorporated into cysteine, and later into methionine (L-methionine biosynthesis II (plants)), which are the two major sulfur-containing organic compounds in plants. Interesting points of the pathway enzymes: OAS thiol-lyase (OAS-TL) and serine acetyltransferase (SAT) can form an enzyme complex and the formation of the complex is thought to play an important role in enzyme regulation. In the complex form, SAT activity is high, whereas OAS-TL activity is low. When the complex dissociates, SAT becomes inactive and OAS-TL is more active. The formation of the complex is regulated by the concentration of OAS (O-acetylserine) and sulfide, where OAS triggers the dissociation of the complex and sulfide counteracts the effect of OAS. When sulfur supply is available, the enzyme complex forms and more OAS accumulate by active SAT. OAS is subsequently converted to cysteine by free, unbound OAS-TL which is in excess supply in the cell. When the plant is under deficient sulfur supply, OAS accumulates as a result. OAS triggers the dissociation of the complex and SAT becomes inactive to ensure no additional OAS is generated. Regulation of the pathway: In addition to the above mentioned enzyme regulation mechanism, sulfate assimilation is developmentally regulated. The highest activities of sulfate assimilation enzymes are found in growing tissues including young leaves and root tips where there is a high demand for cysteine and metionine for protein biosynthesis. The pathway is also regulated by supply of the reductants, glutathione for APS reductase and ferredoxin for sulfite reductase. In photosynthetic leaves, photosynthesis is the ultimate source of electrons. In leaves, the activity of sulfite reductase was shown directly linked to circadian phasing. Gene expression of sulfate assimilation enzymes is also found induced by sulfur deficiency conditions, exposure of plants to heavy metals, and oxidative stress. See more in reviews[PMID 16307301].
